Organism: Arabidopsis thaliana
Source: PlantRegMap
Method: promoter scan with the factor's binding motif, no further support

Genes with the motif in their promoter (1747):
NAS2, AT5G52390, CAO, CPK20, GLP4, AT5G40720, AT1G27930, AT3G42970, U2.2, MIR171c, AT1G54770, SCPL19, CYP81D1, AT2G38710, bZIP4, AT2G41780, AT3G07055, AT5G66980, AT1G29418, AT1G09260, MKK2, AT3G56770, LON3, ULP1D, SEOR1,
AT5G26970, ARO4, AT1G72170, UGT72B3, PUR5, AT2G24530, AT5G03020, AT3G15070, WRKY72, AT1G80400, AT3G46420, AT4G14165, AT5G23200, D27, SYTA, MSH1, EB1a, AT2G37120, AT2G21130, BLH4, AT1G67120, AGL65, AT3G05975, MIR868, CBL,
AT5G13030, AT1G17910, scpl5, AT5G44820, AT1G74790, AT1G22250, AT3G07750, AT1G45180, AT3G12977, AT1G57630, AT4G28100, AT3G50340, AT2G23360, AT3G01930, CRK4, AT4G26410, AT4G04750, AT2G15240, AT1G19240, AT4G27875, AT2G01275, AT3G56790, AT2G10440, PIL5, AT2G35090,
AT3G28720, AT4G31960, AT4G08520, AT4G02650, AT5G60022, AT4G29750, AT3G44765, ERF11, AT1G60240, AT3G56600, AT1G09870, AT1G51402, AT5G18245, NAC004, AT1G12870, PLL1, AT5G47550, CYP98A3, AT1G80870, QWRF6, AT2G37670, UMAMIT41, ABCF1, AT5G12930, APRR2,
AT5G23610, AT3G05345, AT3G51720, CRK34, AT5G05600, AT1G10310, mSFC1, AT2G40500, BCA5, ALDH10A8, AT2G18780, PYR6, UBL5, AT2G30830, RCAR3, AT4G08868, AT1G61440, AT4G03295, AT4G17670, KCS6, AT5G63350, LUG, AT4G12405, AT1G56180, AT5G16240,
AT1G72820, MIR169d, VAB3, AT4G14780, MCM10, HVA22G, AOX1B, WAK3, XND1, AT1G50280, AT1G70200, AT4G02400, AT3G19870, AT5G01849, PKp3, CYP93D1, AT5G06210, AT5G57720, AT2G36570, AT3G47080, PLA-I{gamma}1, OHP2, AT5G28830, AT1G23110, CYP87A2,
AT1G76660, MYB79, MYB1, AT1G48570, HSFA6A, MYB36, ATE1, AT4G28940, AT5G44860, CPR1, AT2G26230, UCH2, AT2G17530, AT1G72120, AT4G40080, AT5G29054, XK-2, scpl47, NF-YA5, AT2G27280, AT2G02490, AT5G05990, AT4G16430, MYB59, AT3G11770,
AT4G21450, AT4G25670, AT5G27650, AT3G22080, LCR7, IRT2, AT3G19230, AT5G48240, ITPK1, BGLU34, AT5G37475, AT1G69730, AGL89, CRCK3, AT1G23140, AT1G04555, TET3, AT5G05720, AT3G24180, WYR, AT4G11630, AT1G29310, SMU1, AT3G07700, mMDH2,
MES19, AT4G18690, ECHID, AT2G44090, AT4G00975, CRK19, CDR1, AT3G04410, AT4G36580, RHF2A, SK 11, AT2G17000, AT5G60060, AT2G29800, AT1G76940, AT3G04320, BGLU35, AMS, AT3G56890, AT1G65541, RAB1A, AT1G72210, AT1G77500, AT3G31430, AT1G64563,
AT1G77460, RAB7A, AT3G22723, UKL5, AT1G07030, RPI2, PES2, AT5G16650, AT5G38378, AT5G42530, AT1G01350, SCRL10, FLA10, CLE42, FER, AT5G56810, AMP1, AT2G17525, MORF9, UBP19, AT3G45965, AT1G61320, AT5G52670, SBT4.12, AFB5,
SWEET6, AT1G02110, LSH8, AT4G38810, AT4G02320, LETM2, AT1G04880, BBX15, SPL5, MYB96, AT4G08895, AT1G69790, AT2G42560, SRF1, AT3G28790, AT3G03240, EDE1, AT4G03950, ERF-1, NTMC2T2.1, AT5G39471, CNGC10, EPS1, NOA1, NTL8,
AT1G67310, AT4G10490, AT5G38040, ACYB-2, CYP94D1, SK41, PUP16, AT3G13433, AT2G07820, AT5G54760, AT1G07025, AT4G07950, NCED3, AT1G55546, PUB17, AT3G43110, AT1G56720, GSTU16, AT1G29952, AT1G55365, UBP9, AT5G11360, PUP15, NAC099, PROPEP5,
CHX19, AT2G16460, EMB2279, AT5G54930, FPF1, AT5G65015, PKP-BETA1, AT1G53930, AT1G78882, AT1G60130, AT1G61930, SAP10, ABCB17, AT1G12411, NTRB, MYB305, AT3G51350, AT5G61330, AT3G06990, AT2G19240, AT1G53380, AT1G06690, AT5G01910, ABCG2, AT5G48960,
AT4G35200, AT1G80360, AT1G11090, AT1G74300, OFP12, AT4G15563, BRM, HTA2, ERF10, D6PKL1, ALDH3H1, AT3G03680, AT3G23690, AT2G35736, AT1G20310, AT2G40630, MEE18, EHB1, AT1G69900, AT1G62290, AT1G09900, AT1G68440, AT1G60770, AT3G26560, AT5G16285,
GH9B18, OZF1, AT2G17920, AT3G06870, AT3G44130, TSBtype2, GA20OX1, BGAL1, OPS, RSZ22, AT4G18230, AT1G51440, CXE12, AT2G30984, NPSN13, AT1G16520, AT1G03100, PMP, RABA1f, AT3G22845, GC1, AT3G10060, AT4G35750, AT2G20050, AT3G20340,
AT3G57110, SULTR3;5, AT3G50580, MIR773a, AT3G11470, AT3G62285, AT2G37660, KICP-02, AT5G53140, GAT1_2.1, SAUR23, ARI14, AT5G47090, ATUBC2-1, AT2G44670, AT4G32090, IQD5, AT2G21235, AT1G65710, AT1G04350, AT5G41612, SDR2, SKIP2, AT2G19460, AT1G05840,
AT2G43310, AT4G24204, AT1G49330, AT3G22550, CYP71B4, PLC9, AT4G17483, AT1G03050, AT3G19460, AT1G35461, AT5G54170, TLP11, AT4G25672, GAUT13, AT1G33890, AT5G25040, AT2G24600, AT3G47540, CTL2, AT2G27080, AT1G29980, AT3G48620, AT1G09890, AT4G01455, AT1G47495,
MYB85, AT5G24870, TKI1, ROP10, AT4G32175, AT4G39756, HVA22D, AT5G66658, PFA-DSP5, AT1G67520, AT5G40690, AT1G19450, SS3, AT4G33740, AT3G58430, AT5G57210, AAO3, AT1G10417, CRR1, NAC077, SCPL7, AT1G24570, AT4G20770, SMC6A, AT2G25690,
HAOX1, AT1G48745, PI4K GAMMA 7, AT1G43665, AT5G14130, AT5G05640, AT4G36460, AT3G03270, AT5G46871, VRN5, AT2G45412, emb2731, CYP705A21, AT1G78930, GATL6, AT2G21250, AT3G22436, HWS, MT2A, AT5G37400, AT1G61740, AT2G16955, AT1G64065, FBH2, AT5G27220,
NTMC2T6.1, AT5G03990, AT1G27190, AT2G04940, AT1G20360, AT4G15620, AT3G45330, AT2G16250, RIC3, AT1G47380, FMO1, AT3G53850, AT5G44390, AT5G01225, ATMDAR2, AT1G56085, FASS, AT1G64628, AT2G34730, AT3G63210, AT5G41030, TUB3, AT1G51120, RHL1, AT5G47435,
AT1G16950, TRX z, AT2G47960, AT5G54830, ABCB22, AT1G72940, OSB4, NUC, AT2G17845, EC1.5, NUDX1, AT4G25580, AT5G47830, AT4G26940, AT5G54240, AT1G27820, AT3G62350, BSK3, EDA30, AT4G10820, SPL7, ALIS1, AT2G40004, AT5G24650, AT2G03030,
AT5G41870, AT3G26000, AT5G05910, SWI3C, WOX8, AT3G58830, AT3G25950, AT3G45940, AT5G25170, AT5G65615, AT5G17950, AT4G27880, AT2G04420, BGAL12, AT1G01310, AT1G58070, AT1G29140, AT3G16560, AT2G43850, AT2G03000, UBP11, EXO70C1, AT1G33780, AT4G32160, AT5G60966,
HK3, AT4G36195, AT1G35375, LrgB, RALFL30, AT4G14272, AT1G49940, AT5G44950, AT1G14500, AT4G33160, MSH3, IDL3, AT1G44790, CYP705A22, FAD8, DABB1, AT5G11416, AT5G11290, AT3G29310, AT2G25200, AT3G62500, AT4G14270, AT3G26140, AT1G48530, LBD4,
AT3G10430, AT1G09620, FEY, AT5G64850, AT5G45700, AT3G14460, SLY2, CYP704A2, AT5G12910, MGH3, AT4G08250, ARF8, RHS8, AT5G28824, MBD12, AT3G47020, AT1G24610, UBQ10, AT3G61410, MAF5, AT3G20180, AT1G42440, AT2G22802, AT3G11415, AT1G03940,
SLD1, AT1G34580, RPS5, UGT76E1, AT5G58784, AT5G48370, AT3G45580, MENG, AT3G15357, AT4G16550, AT2G47410, AT2G19940, KUP9, CYP96A5, LIP1, AT5G49370, AT3G59780, AT3G14140, NDF5, MET18, AT4G26220, BGLU43, AT4G28870, AT1G04660, AT3G02330,
AT5G39490, AT5G22875, AT1G67880, AT4G00315, AT5G47430, AT4G19050, AT1G61105, RS27A, AT4G13800, AT1G21800, AT1G48360, AT1G27290, APX3, AT1G71940, CTC1, AT5G42320, NACA2, AT5G21090, HSD7, AT1G60670, KAC2, AT3G07830, AT1G26590, PAT1, AT5G52970,
AT2G27750, AT1G29640, GA20OX3, SCPL32, AT3G52535, AT3G44718, AT1G67000, CYP71B32, AT1G50040, LCR60, AT3G15800, AT5G03980, THO7, SEX4, AT4G22305, AT2G04440, AT5G02570, AT5G57760, AT5G57580, AT3G04270, AT5G03030, AT2G34310, AT1G14450, NFU4, AT5G01880,
AT1G43600, AT5G28410, AT1G12160, LSH6, AT5G02640, AT3G42830, CAM8, AT1G09170, AT5G35580, AT5G01210, SHL1, GH9B1, FRS8, AT1G51650, AT4G12820, AT2G46550, AT5G25430, AT1G26970, HON4, AGL61, CHX20, AT5G41350, SSL2, AT1G25682, AT2G22160,
AT1G71070, AT3G17720, PHYB, AT1G35830, AT3G29060, GDU3, CYP71A27, UBP25, AT3G29305, IQD28, RFC1, AT2G19650, GRF1, AIM1, RAC2, HEMA3, NTL9, AT5G20940, AGP40, AT5G60840, AT1G28240, ERS, AT3G02340, MAF4, GUS3,
ETO1, AT5G64880, AT3G19235, AT5G11650, AOX1C, AT4G38350, AT5G09670, AT1G68568, AT5G56440, TOM22-I, AT3G49550, NIK2, PSY, AT1G68907, AT2G47970, AT3G59460, AT4G06479, ATS9, AT3G25660, OCT5, AT1G54520, AT1G02750, MEE57, ARF9, AT4G39320,
CRS1, AT4G18725, AT3G28190, CID4, AT4G24930, RR2, AT1G31940, AT5G33393, AT5G52820, AT5G50780, AT3G08030, AT2G25610, AT5G42232, DOT2, CYCB1;1, AT5G41730, AT3G24535, AT3G43890, PAI3, AT5G25870, AT5G18490, AT1G07560, RANGAP1, AT1G52550, KNU,
AT4G33980, AT1G45231, ZIP5, AT5G48780, OASB, AT1G28100, AT4G36000, TAR2, AT3G57720, NRP1, AT1G49730, AT3G48220, AT4G05360, MIOX1, SK16, AT1G67280, AT3G20966, PCFS4, AT4G27250, AT4G12540, AT3G47200, AT3G51280, SUC5, BRX, PLA2-ALPHA,
AT1G50820, RTFL13, RABA2D, AT3G15604, AT1G48650, AT2G46995, PIRL1, AT3G07340, AT4G20320, AT2G31240, AT1G78790, AT1G58808, ERCC1, GPAT8, AT4G28890, AT1G72240, AT5G05190, AT1G21960, AT3G30841, CRK15, CYP71B37, AT1G14910, HEN2, MYB31, AT2G20150,
AT4G33230, AT3G04250, AT3G26934, AT1G32000, AAE15, AT1G65830, CYP86C3, BHLH100, BPC2, GRF6, SCRL1, AT3G21450, QQS, POLA3, AT5G17960, AT5G12460, AT1G47540, AT5G40310, RNS2, AT5G47180, AT3G50650, AT3G02270, AT5G20600, AT2G31550, ATPC2,
AT3G61100, IAR1, AT1G10657, CRK12, AT5G54400, AT4G37880, AT3G10910, EMB2719, AT5G14790, SEC22, RPL16B, AT4G12680, AT5G59740, AT5G03060, GRP4, AT5G09672, AT4G38330, GALT1, AT1G69990, AT3G47480, AT4G22830, TPR2, AT3G27050, AT5G54030, AT2G29840,
SBE2.1, AT3G56870, AT1G75550, AT1G75890, UGT76D1, AT3G13500, AT2G11015, AT4G31620, AT1G56080, AT2G14500, CCoAOMT1, PPR596, AT3G28120, UMAMIT8, AT2G18860, HK1, AT3G24360, AT3G07570, AT1G14820, AUG6, AT4G12050, OPT7, AT1G33350, AT5G40090, AT1G06840,
GAE6, AT5G22460, AT3G02280, AT5G11070, AT1G23935, AT1G74580, AT3G48510, AT3G06125, AT4G31570, AT4G13220, MEE69, AT4G13540, AT2G45406, AT2G39600, AT2G19090, AT3G61571, AAR3, AT2G47890, STN8, AT1G03040, AT1G62370, AT1G20810, AT5G01150, AT2G36510, AT3G45093,
AT4G10890, AT1G48660, AT5G35960, AT1G62210, MIR781a, AT5G61260, AT5G18260, AT5G37210, BAG4, AT1G20210, CYP81K2, AT4G21020, SYP124, AT2G26840, SBP1, AT1G28120, AT1G26730, LYK4, AT5G20950, DEK1, AT2G36300, AT5G51800, AT1G66330, RP2, CNGC5,
AT2G34238, AT4G12382, AT3G18815, AT1G54095, AT4G24700, AT1G51670, AT1G72800, AT5G48310, DUR3, AT1G20800, ATIM, THO2, ABCG34, AT2G03913, CLC-E, EIF4E, AT1G80570, AT5G44970, AT1G36272, AT5G17200, TO2, AT3G24570, BAP1, PR5K, AT3G28899,
AT2G45403, AT3G01329, NUDX25, AT2G03380, HYL1, AT1G23120, AT2G35280, AT5G55610, PUB4, AT1G68220, MFDX1, IDD7, CB5LP, AT4G38215, SHI, U2.4, AT1G12500, AT5G36960, CYP710A4, AT1G29420, CAM1, scpl36, AT3G07500, AT1G10588, AT1G64255,
AT3G51540, CDC20.5, AT2G45030, AT1G48540, AT1G14250, AT1G76780, AT1G31370, AT4G14815, AT3G11300, AT5G35560, AT2G28426, DMP7, AT5G05310, AT3G46890, AT2G47020, AT2G22730, CYP704A1, AT4G10200, GA2, AT3G45242, AT4G27657, AT2G05250, AT3G03990, MIR404, ADF10,
AT4G18422, AT1G56320, AT5G03110, BLOS2, AT5G23490, LLG1, AT5G16680, AT2G31800, MYB19, AT3G22220, AT1G70518, WRKY4, AT5G35405, AT1G34570, AT4G00165, ATL5, AT3G04890, AT2G34010, AT1G18910, SAP7, AT3G46610, AT2G22050, CLPP3, AT4G32670, AT5G60470,
AT2G43880, AT5G49120, AT5G52660, AT4G20690, PDAT, AT4G19580, CRK2, AT1G35537, RLP7, AT5G67265, AT3G05190, AT5G63520, AT1G19650, AT2G17540, CZF1, AT5G46610, AT4G37900, AT1G45207, VAT1, AT1G53610, HIK, AT2G33200, AT4G34975, MBD1, BGLU24,
AT3G21600, AT2G44500, AT3G22240, AT5G07040, AT3G03510, FDM4, ADF5, eIFiso4G1, AT1G61065, VSR6, AT3G43153, AT2G26490, AT1G26921, HXK1, AT1G48100, LNO1, AT5G07340, AT5G28300, GA3OX2, DUF2, AT1G03590, AT5G45540, CLC-C, STP12, MYB101,
AT2G24285, AT2G47050, AT1G65170, AT3G20150, AT1G16830, AT1G61370, AT2G24350, AT2G35738, AT1G53980, LOG4, DBE1, TRM26, AT2G44770, AT4G22650, LAC16, PA2, IPT1, UGT76E2, AT2G35360, LAZ1, AT4G01580, UBP18, ACA1, AT3G52510, UGT71C1,
AT3G60710, AT4G02860, AT2G13150, AT2G45120, AT3G60910, PUM4, alpha-ADR, GSTZ1, ERF14, NUDT4, AT4G27610, AT1G16170, AT4G10390, AT5G55560, CYCP1;1, AT2G44995, TIM23-2, MAP2A, AT5G51420, AT3G45470, AT3G24580, AT2G43340, AT4G23110, AT2G25510, AT1G72690,
AT3G15395, AT5G18970, AT3G15940, ATG18G, AT5G01850, AT1G76670, AT4G14620, CAM6, FER4, AT1G51850, AT3G48570, RECQI1, MEE55, AT3G02500, SUC1, AT2G17036, AT1G52000, HAT22, AT3G01520, AT4G05350, 4CL3, AGT, TAT3, AT5G53800, OGG1,
HSP91, GDI1, AT3G29070, CAX3, DAR2, ATCTH, AT1G53025, AT1G01320, APL1, AT2G38000, Cand8, AT1G07330, AT3G52990, BCCP2, AT2G29670, AT1G33110, AT4G00560, AT4G29780, AT5G23850, AT1G17430, SDE5, AT3G13437, AT5G26805, AT3G45840, AT4G16980,
SAL2, AT5G37970, AT1G11880, UGP3, GA3OX1, DGL, AT4G20095, AT4G31695, AT2G16630, AT3G26870, HEC1, GAI, PP2-A12, UGT74F2, AT3G57100, AT2G20320, CKX1, TBL26, AT1G34095, AT1G52370, AT2G28150, TAG1, AT1G19550, DIN2, MAN7,
CNGC12, AtMYB103, SIGC, RXF12, AT1G71450, PAP10, CYP71B16, NET4A, UMAMIT20, NUDT21, AT5G49665, VAG2, AT1G61240, PSAN, AT5G35737, CENP-C, CHX12, AT2G20030, PFK6, AT1G63220, AT5G03495, AT1G52420, AT1G10850, AT5G41180, AT5G18460,
AT1G04340, AT2G47560, ARI13, AT2G04690, AT5G54200, CSLA10, AT5G28610, HSP18.2, AT1G55090, CDC5, DEAR3, AT3G31400, AT3G20350, AT5G01200, AT2G13450, AT4G09500, AT2G30032, AT1G22160, AT1G78730, STRS1, AT2G45023, AT2G43620, APL, AT5G55410, MYB111,
ENODL1, AT5G14360, KUF1, AT1G63610, AT1G45170, AT3G43990, AT2G21010, AT4G12170, AT1G20430, AT2G35945, AT3G27420, AT2G04395, AT3G49460, AT2G40460, APP1, AT5G25050, AT2G40815, ASP5, AT1G12150, AT2G25790, AT1G04670, TOZ, WHY1, AT5G37140, AT3G26935,
SQN, CYP71B17, WRKY28, AT2G01480, AT2G18720, EDA39, AT5G49215, AT2G32580, AT5G25530, TIM44-1, AT5G56880, VEP1, AT1G72920, FBA4, AT5G53740, AT3G26590, OPT5, SCRL7, CINV2, AT5G40050, AT1G05740, ATSMC2, ERO2, AT4G30880, AT4G31930,
AT5G36260, AT4G11540, ABO3, AT5G42690, AT2G43300, AT4G20840, XBAT34, AT1G26270, CSLC6, AT4G04650, EBP, AT1G77992, UPS2, SPCH, AT3G05165, AT5G25265, NF-YB3, AT2G41920, AT5G65920, AT1G16850, AT3G57640, AIL7, AT5G18220, PIPK10, DIS2,
MIR156c, AT5G48770, SAC9, AT3G52905, DRT102, ABCG4, CLE16, AT3G15610, AT4G27620, AT1G51570, LBD20, PTI1-4, EMB2799, AT4G37920, NACA3, ndhF, RIBA3, AT5G16450, PAP1, ANN5, PFS2, WRKY8, PDE340, AT3G22070, emb2739,
AT2G46060, AT5G24610, ASP2, AT1G55440, TOM3, RABA6a, AT5G07160, AT3G17460, NDL3, AT5G37440, FACE2, JAC1, AT5G53990, LOG2, AT1G05675, ATS3, AT1G19330, AT1G54730, MED9, GolS2, AT3G54270, PTAC13, AT1G49680, GIP1, AT1G72160,
AT5G27110, CYCD2;1, AT3G21670, AT3G44240, CYP705A32, NCED9, AT2G02290, AT4G14530, CDC20.1, AT3G56350, AT4G35165, AT5G28470, AT2G36220, GRIK1, ATPI4K ALPHA, AT5G64730, AT5G08565, P5CR, AT4G25020, SLP2, AT5G46260, TAC1, XPB2, AT1G53801, ERF13,
PCB2, NTM1, AT1G52650, AT2G10965, MTPB1, EML3, AT2G19930, AT2G35155, AT1G36675, AT5G15270, G6PD6, UBC5, TET16, DNMT2, AT5G40100, RGF1, bZIP23, AT5G66970, AT2G18970, P4H13, AT2G28660, AT1G20250, GDAP1, AT4G09950, AT4G37180,
AT4G31020, AT5G42170, CDG1, AT1G51520, AT1G59171, AT3G13224, AT1G52560, AT1G70505, AT5G57820, AT1G35190, JMJ18, SK21, CIPK9, AT5G23100, WOX2, MPK14, AT2G04070, MCM2, AT1G05575, AT5G55110, AT3G49950, AT3G54680, AT3G17230, AT3G50990, ZIP11,
MAG2, AT5G43620, AT1G13608, AT1G52640, AT2G18570, AT1G79600, AT1G33050, BAC2, AT4G02370, AT3G10470, AT2G40520, BAM5, AT3G14380, CORI3, AT5G35910, HEMB1, CRR21, AT2G27580, AT5G50190, AT1G67455, AT3G14067, ADPG1, AGD1, PRMT4A, AT5G02350,
AT5G48900, AT3G19250, PDLP1, BPC1, AT3G59230, AT3G52670, AT1G51550, AT5G56350, AT1G05291, PUB43, CRY1, AT1G02816, OMR1, AT5G39530, AT5G15140, IPT2, BRU6, RLP21, AT3G03230, AT3G01210, TADA, P4H5, AT1G69020, AT2G02103, AT1G36078,
AT1G77040, AT5G13360, NAP1;1, SOB5, SUF4, AT5G22600, AT4G01150, AT5G53570, AT1G56418, AT5G43120, TRX-M4, AT4G22810, PIL2, GATA3, MEB1, AT4G11350, RAB7B, AT1G16515, AT1G70020, PPa2, AT4G17680, AT4G01170, AT2G17280, AT4G09830, EMB3136,
AT1G67820, AT3G20390, AT3G28958, SRT1, AT3G27320, AT5G67140, AT4G14622, PKT4, AT3G46410, RIC7, AT3G19390, AT2G35080, AT2G05920, iPGAM1, AT4G28260, AT1G07120, ARA12, AT5G37030, Phox2, AT1G33930, AT5G43910, AT1G03710, HSD4, AT3G46810, AT3G62590,
AT3G27570, U2A', MKS1, AT4G29000, COR413IM1, PIL1, AT3G22720, SARK, AT5G67290, AT2G39610, CPK29, AT1G29830, AT1G64150, AT2G25270, AT5G18910, AT2G33006, AT5G34905, AT2G16676, G3Pp5, AT1G35890, AT2G27090, AT1G53705, ATDUF1, AT2G24400, CYP94B2,
AT2G23920, PP5.2, CID10, AT5G16500, AT3G03060, AT4G12870, AT3G23330, AT1G43580, AT1G77780, AT5G09630, MIR166c, VAMP713, RUG1, bZIP58, SIP1A, AT1G05577, RLP38, SULTR3;4, AT3G10912, AT2G27389, AT1G78480, CHX6A, WNK10, AT5G18720, AT4G30500,
AT1G12211, ZIGA4, AT1G47980, AT3G03280, AT3G60810, AT1G77890, ARABIDILLO-2, AT1G18745, AT5G01230, AT4G25040, AT1G77810, AT1G02990, TSB1, CYP706A1, PIN1, KAT3, ABCB3, RBL2, AT2G31790, AT5G43870, LBD37, GDH1, AT4G00200, AT1G11480, AT5G13410,
ATG12A, SAUR29, NF-YA6, AT5G51160, AT5G16286, AT5G47380, AT1G07190, AT3G21810, CAD1, AT2G46308, AT2G26450, AT1G02740, AT3G28220, AT3G06210, AT4G12825, AT4G13575, AT4G06598, AT3G47010, AT3G05160, AT2G13547, AT1G80540, AT1G72780, EDA32, TGA3, AT1G69430,
AT1G34392, AT1G55680, AT1G53690, JAZ12, FLA15, GFA2, MIR780, MYC2, AT3G17020, ATL15, CYCJ18, AT2G20616, CDL1, AT2G33845, AT5G61510, CKB1, ALS3, WRKY62, AT2G18420, AT3G24150, MPS1, FRO5, AT5G17073, NUDT11, PID2,
LST8-2, Tudor1, AT3G19100, AT1G48670, AT2G33620, AT3G59940, AT1G02070, AT1G34350, XEG113, AT2G21237, SCAMP2, CYCD3;3, AT2G24617, AT5G18362, AT5G43210, SIG2, AT2G13463, CPK32, Tic20-IV, AT3G60580, AT2G21120, PRH75, CRK31, AT1G69170, AT3G06890,
AT1G12960, AT1G72740, MIR167d, AT5G35460, AT2G33010, AT3G06280, HAB1, BAK1, AT2G45500, AT1G78880, AT3G19900, AT5G65305, AT4G39760, AT1G21950, PHT1;3, AT5G67350, AT1G29951, AT3G20360, AT1G29010, AMI1, RHD4, XTH9

Regulon: IDD11 targets
Transcription factor gene: AT3G13810
Family: C2H2
Product: indeterminate(ID)-domain 11
